A KEGG organism pathway
Organism: Thiomonas intermedia (Prokaryotes > Bacteria > Betaproteobacteria > Thiomonas)
Genes are placed on KEGG's reference pathway by orthology. The organism may not use every step.

Reactions:
* 1D-myo-Inositol 3-phosphate => myo-Inositol. 1D-myo-Inositol 3-phosphate + H2O <=> myo-Inositol + Orthophosphate (R01187, EC 3.1.3.25). Catalysed by myo-inositol-1(or 4)-monophosphatase: Tint_0960, Tint_0992.
* 1-Phosphatidyl-D-myo-inositol => Inositol 1-phosphate. 1-Phosphatidyl-D-myo-inositol + H2O <=> Inositol 1-phosphate + 1,2-Diacyl-sn-glycerol (R03332, EC 3.1.4.3). Catalysed by phospholipase C: Tint_2706.
* Inositol 1-phosphate => myo-Inositol. Inositol 1-phosphate + H2O <=> myo-Inositol + Orthophosphate (R01185, EC 3.1.3.25). Catalysed by myo-inositol-1(or 4)-monophosphatase: Tint_0960, Tint_0992.
* 3-Oxopropanoate => Acetyl-CoA. 3-Oxopropanoate + CoA + NAD+ <=> Acetyl-CoA + CO2 + NADH + H+ (R00705, EC 1.2.1.18, 1.2.1.27). Catalysed by malonate-semialdehyde dehydrogenase (acetylating) / methylmalonate-semialdehyde dehydrogenase: Tint_0732.
* 3-Oxopropanoate => Acetyl-CoA. 3-Oxopropanoate + CoA + NADP+ <=> Acetyl-CoA + CO2 + NADPH + H+ (R00706, EC 1.2.1.18). Catalysed by malonate-semialdehyde dehydrogenase (acetylating) / methylmalonate-semialdehyde dehydrogenase: Tint_0732.
* Glycerone phosphate => D-Glyceraldehyde 3-phosphate. D-Glyceraldehyde 3-phosphate <=> Glycerone phosphate (R01015, EC 5.3.1.1). Catalysed by triosephosphate isomerase (TIM): Tint_2270.
* myo-Inositol 4-phosphate => myo-Inositol. myo-Inositol 4-phosphate + H2O <=> myo-Inositol + Orthophosphate (R01186, EC 3.1.3.25). Catalysed by myo-inositol-1(or 4)-monophosphatase: Tint_0960, Tint_0992.

Name of this pathway: Inositol phosphate metabolism - Thiomonas intermedia
KEGG pathway tin00562
Class: Metabolism > Carbohydrate metabolism
